Ubiquinone and other terpenoid-quinone biosynthesis in Eubacterium callanderi
Subsystem of KBase model GCF_000152245.2, a genome-scale metabolic model of Eubacterium callanderi. It holds 12 reactions and 7 genes.
The model file names no subsystems; reactions are grouped by the subsystem or pathway that their identifiers have in BiGG, VMH, KEGG or MetaCyc, so a group may be only a fragment of its pathway.

1. rxn03397_c0, EC 2.1.1.201
   S-Adenosyl-L-methionine + 2-Octaprenyl-6-methoxy-1,4-benzoquinone => S-Adenosyl-homocysteine + H+ + 2-Octaprenyl-3-methyl-6-methoxy-1,4-benzoquinone  (cytosol)
   Genes: ELI_RS08490

2. 2-Octaprenyl-3-methyl-6-methoxy-1,4-benzoquinone ,NADPH2:oxygen oxidoreductase, EC 1.14.13.-
   NADPH + O2 + H+ + 2-Octaprenyl-3-methyl-6-methoxy-1,4-benzoquinone => H2O + NADP + 2-Octaprenyl-3-methyl-5-hydroxy-6-methoxy-1,4-benzoquinone  (cytosol)

3. 3-demethylubiquinone-9 3-o-methyltransferase, EC 2.1.1.64
   S-Adenosyl-L-methionine + 2-Octaprenyl-3-methyl-5-hydroxy-6-methoxy-1,4-benzoquinone => S-Adenosyl-homocysteine + H+ + Ubiquinone-8  (cytosol)

4. L-Tyrosine:2-oxoglutarate aminotransferase, EC 2.6.1.1, 2.6.1.5, 2.6.1.57
   2-Oxoglutarate + L-Tyrosine <=> L-Glutamate + p-hydroxyphenylpyruvate  (cytosol)
   Genes: (ELI_RS04880 and ELI_RS07460 and ELI_RS01225 and ELI_RS05355 and ELI_RS00750) or ELI_RS07460 or hisC

5. rxn04674, EC 2.1.1.163
   S-Adenosyl-L-methionine + Demethylphylloquinone => S-Adenosyl-homocysteine + H+ + Vitamin K1  (cytosol)
   Genes: ELI_RS08490

6. all-trans-octaprenyl-diphosphate:4-hydroxybenzoate 3-octaprenyltransferase, EC 2.5.1.-, 2.5.1.39
   4-Hydroxybenzoate + Farnesylfarnesylgeraniol => PPi + H+ + 3-Octaprenyl-4-hydroxybenzoate  (cytosol)

7. 3-octaprenyl-4-hydroxybenzoate carboxy-lyase, EC 4.1.1.-
   H+ + 3-Octaprenyl-4-hydroxybenzoate => CO2 + 2-Octaprenylphenol  (cytosol)

8. Chorismate hydroxymutase, EC 5.4.4.2, 5.4.99.6
   Chorismate => Isochorismate  (cytosol)

9. (1R,6R)-6-hydroxy-2-succinylcyclohexa-2,4-diene-1-carboxylate hydrolyase (2-succinylbenzoate-forming), EC 4.2.1.113
   SHCHC => H2O + Succinylbenzoate  (cytosol)

10. O-Succinylbenzoate:CoA ligase (AMP-forming), EC 6.2.1.26
   ATP + CoA + Succinylbenzoate => PPi + AMP + H+ + Succinylbenzoyl-CoA  (cytosol)

11. O-Succinylbenzoyl-CoA 1,4-dihydroxy-2-naphthoate-lyase, EC 4.1.3.36
   Succinylbenzoyl-CoA => CoA + 1-4-Dihydroxy-2-naphthoate  (cytosol)

12. S-adenosyl-L-methionine:3-(all-trans-octaprenyl)benzene-1,2-diol 2-O-methyltransferase, EC 2.1.1.222
   S-Adenosyl-L-methionine + 2-Octaprenyl-6-hydroxyphenol => S-Adenosyl-homocysteine + H+ + 2-Octaprenyl-6-methoxyphenol  (cytosol)